# Chloroalkane and chloroalkene degradation - Thalassospira indica
KEGG pathway tii00625
Organism: Thalassospira indica (Prokaryotes > Bacteria > Alphaproteobacteria > Thalassospira)
The steps and any description are KEGG's general ones. This genome's genes are matched to them by orthology.
Only part of this genome's gene assignments is listed here.
Class: Metabolism > Xenobiotics biodegradation and metabolism

[Reactions]
- Formaldehyde => Formate. Formaldehyde + NAD+ + H2O <=> Formate + NADH + H+ (R00604, EC 1.2.1.46). Catalysed by glutathione-independent formaldehyde dehydrogenase: fdhA (DY252_14045).
- Chloroacetaldehyde => Chloroacetic acid. Chloroacetaldehyde + NAD+ + H2O <=> Chloroacetic acid + NADH + H+ (R05286, EC 1.2.1.3). Catalysed by aldehyde dehydrogenase (NAD+): DY252_04420, DY252_12995, DY252_17310.
- Chloroacetic acid => Glycolate. Chloroacetic acid + H2O <=> Glycolate + Hydrochloric acid (R05287, EC 3.8.1.2). Catalysed by 2-haloacid dehalogenase: DY252_13145.
- trans-3-Chloro-2-propene-1-ol => trans-3-Chloroallyl aldehyde. trans-3-Chloro-2-propene-1-ol + NAD+ <=> trans-3-Chloroallyl aldehyde + NADH + H+ (R05233, EC 1.1.1.1). Catalysed by S-(hydroxymethyl)glutathione dehydrogenase / alcohol dehydrogenase: DY252_03320; alcohol dehydrogenase, propanol-preferring: DY252_05360, adhP (DY252_14825).
- trans-3-Chloroallyl aldehyde => trans-3-Chloroacrylic acid. trans-3-Chloroallyl aldehyde + H2O <=> trans-3-Chloroacrylic acid + 2 H+ (R05237, EC 1.2.1.3). Catalysed by aldehyde dehydrogenase (NAD+): DY252_04420, DY252_12995, DY252_17310.
- cis-3-Chloro-2-propene-1-ol => cis-3-Chloroallyl aldehyde. cis-3-Chloro-2-propene-1-ol + NAD+ <=> cis-3-Chloroallyl aldehyde + NADH + H+ (R05234, EC 1.1.1.1). Catalysed by S-(hydroxymethyl)glutathione dehydrogenase / alcohol dehydrogenase: DY252_03320; alcohol dehydrogenase, propanol-preferring: DY252_05360, adhP.
- cis-3-Chloroallyl aldehyde => cis-3-Chloroacrylic acid. cis-3-Chloroallyl aldehyde + H2O <=> cis-3-Chloroacrylic acid + 2 H+ (R05238, EC 1.2.1.3). Catalysed by aldehyde dehydrogenase (NAD+): DY252_04420, DY252_12995, DY252_17310.
